Cytoskeleton organisation > microfilament network > myosin microfilament-based motor protein activities > myosin receptor (MyoB)
Musa acuminata, MapMan bin assignment (PLAZA 5.0)

Identifier: 20.2.4.3
Parent bin: Cytoskeleton organisation > microfilament network > myosin microfilament-based motor protein activities

Genes assigned to this bin (7):
Ma01_g21840, Ma04_g18370, Ma04_g25160, Ma06_g09290, Ma06_g18480, Ma07_g01630, Ma10_g11520
